Urea cycle in Umbelopsis isabellina

Class: Nitrogen metabolism. Proteins placed by automatic annotation (unreviewed entries).

Sub-pathway: L-ornithine and urea from L-arginine
Step 1 of 1: arginase (EC 3.5.3.1). Genes: INT43_004850 (A0A8H7PE91)
  L-arginine + H2O = urea + L-ornithine [RHEA:20569]
